Protoheme biosynthesis in Sphaerisporangium album

Class: Porphyrin-containing compound metabolism. Proteins placed by automatic annotation (unreviewed entries).

Member: coproporphyrinogen III oxidase (coproporphyrin-forming) (EC 1.3.3.15). Genes: hemG (DQ384_14540, A0A367FJQ2)
  coproporphyrinogen III + 3 O2 = coproporphyrin III + 3 H2O2 [RHEA:43436]
Member: coproporphyrin ferrochelatase (EC 4.99.1.9). Genes: cpfC (DQ384_14895, A0A367FLT5)
  Fe-coproporphyrin III + 2 H(+) = coproporphyrin III + Fe(2+) [RHEA:49572]
